Organism: Lonicera japonica
Source: MapMan bin assignment (PLAZA 5.0)

Piccolo module (7):
Lj1A1137T84, Lj1A66T60, Lj4A550G32, Lj4A578G72, Lj5C312G11, Lj6A642T83, Lj7C307G3

Assembly platform (3):
Lj1A87T37, Lj2C1130G3, Lj2C468G7

TINTIN module (3):
Lj4C156T11, Lj4A764T9, Lj7A78G57

Helicase component RVB (2):
Lj1C191T4, Lj2A1029T33

Module shared with complexes (6):
Lj1A14G70, Lj1C336G0, Lj4A217T67, Lj9A384T37, Lj9C386T1, Lj9C429T7

MapMan bin: Chromatin organisation > post-translational histone modification > histone acetylation > NuA4 histone acetyltransferase complex
Identifier: 12.3.1.1
Parent bin: Chromatin organisation > post-translational histone modification > histone acetylation
Child terms with annotated genes: Chromatin organisation > post-translational histone modification > histone acetylation > NuA4 histone acetyltransferase complex > Piccolo module (7); Chromatin organisation > post-translational histone modification > histone acetylation > NuA4 histone acetyltransferase complex > assembly platform (3); Chromatin organisation > post-translational histone modification > histone acetylation > NuA4 histone acetyltransferase complex > TINTIN module (3); Chromatin organisation > post-translational histone modification > histone acetylation > NuA4 histone acetyltransferase complex > helicase component RVB (2); Chromatin organisation > post-translational histone modification > histone acetylation > NuA4 histone acetyltransferase complex > module shared with NuA4/SWR1 complexes (6)
